CTP biosynthesis via de novo pathway in Capsicum annuum

Class: Pyrimidine metabolism. Proteins placed by automatic annotation (unreviewed entries).

Sub-pathway: CTP from UDP
Step 2 of 2: CTP synthase (glutamine hydrolyzing) (EC 6.3.4.2). Genes: T459_05972 (A0A2G3A9D9), T459_02821 (A0A2G3AL34)
  UTP + L-glutamine + ATP + H2O = CTP + L-glutamate + ADP + phosphate + 2 H(+) [RHEA:26426]

Not placed at a step:
Other members. Genes: T459_08548 (A0A1U8G0D1), T459_22457 (A0A2G2YPJ3)
